5-phospho-alpha-D-ribose 1-diphosphate biosynthesis in Actinobaculum massiliense ACS-171-V-Col2

Class: Metabolic intermediate biosynthesis. Proteins placed by automatic annotation (unreviewed entries).

Sub-pathway: 5-phospho-alpha-D-ribose 1-diphosphate from D-ribose 5-phosphate (route I)
Step 1 of 1: ribose-phosphate diphosphokinase (EC 2.7.6.1). Genes: prs (HMPREF9233_01123, K9F0H6)
  D-ribose 5-phosphate + ATP = 5-phospho-alpha-D-ribose 1-diphosphate + AMP + H(+) [RHEA:15609]
